Protein lipoylation via exogenous pathway in Anopheles darlingi

Class: Protein modification. Proteins placed by automatic annotation (unreviewed entries).

Other members. Genes: ADAC001990 (W5JQ12)
